Vitamin B2 metabolism in Bifidobacterium adolescentis ERR2221322
Subsystem of AGORA2 Bifidobacterium adolescentis ERR2221322, a genome-scale metabolic model of Bifidobacterium adolescentis ERR2221322, version 2.01. It holds 5 reactions and 4 genes.

reaction | equation | compartment | EC | gene rule | PMID
DHPPDA: diaminohydroxyphosphoribosylaminopyrimidine deaminase | 2,5-Diamino-6-hydroxy-4-(5-phosphoribosylamino)-pyrimidine + H2O + H+ → 5-Amino-6-(5-phosphoribosylamino)uracil + Ammonium | cytosol | 3.5.4.26 | ERR2221322.contigs.RAST.CDS.1391 and ERR2221322.contigs.RAST.CDS.1391 | -
APRAUR: 5-amino-6-(5-phosphoribosylamino)uracil reductase | 5-Amino-6-(5-phosphoribosylamino)uracil + H+ + NADPH → 5-Amino-6-(5-phosphoribitylamino)uracil + NADP+ | cytosol | 1.1.1.193 | ERR2221322.contigs.RAST.CDS.1391 | -
GTPDPK: GTP diphosphokinase | ATP + GTP → AMP + Guanosine 3-diphosphate 5-triphosphate + H+ | cytosol | 2.7.6.5 | ERR2221322.contigs.RAST.CDS.406 or ERR2221322.contigs.RAST.CDS.377 | -
RBFK: Riboflavin Kinase | ATP + Riboflavin → ADP + FMN + H+ | cytosol | 2.7.1.26 | ERR2221322.contigs.RAST.CDS.1456 and ERR2221322.contigs.RAST.CDS.1456 | -
FMNAT: FMN Adenylyltransferase | ATP + FMN + H+ → FAD + Diphosphate | cytosol | 2.7.7.2 | ERR2221322.contigs.RAST.CDS.1456 and ERR2221322.contigs.RAST.CDS.1456 | -